UMP biosynthesis via salvage pathway in Labilibaculum filiforme

Class: Pyrimidine metabolism. Proteins placed by automatic annotation (unreviewed entries).

Sub-pathway: UMP from uridine
Step 1 of 1: uridine/cytidine kinase (EC 2.7.1.48). Genes: BZG02_01200 (A0A2N3I5T2)
  uridine + ATP = UMP + ADP + H(+) [RHEA:16825]
  cytidine + ATP = CMP + ADP + H(+) [RHEA:24674]
